Pathway: Ribosome - Solea solea (common sole) (part 6 of 6)
KEGG pathway ssoe03010
Organism: Solea solea (common sole) (Eukaryotes > Animals > Fishes > other Teleostei)
Genes are placed on KEGG's reference pathway by orthology. The organism may not use every step.

Genes:
* 131451730: 28S ribosomal RNA [K01982]
* 131451736: 28S ribosomal RNA [K01982]
* 131451740: 28S ribosomal RNA [K01982]
* 131451742: 28S ribosomal RNA [K01982]
* 131451745: 28S ribosomal RNA [K01982]
* 131452453: 28S ribosomal RNA [K01982]
* 131452462: 28S ribosomal RNA [K01982]
* 131452464: 28S ribosomal RNA [K01982]
* 131452465: 28S ribosomal RNA [K01982]
* 131452470: 28S ribosomal RNA [K01982]
* 131452472: 28S ribosomal RNA [K01982]
* 131452476: 28S ribosomal RNA [K01982]
* 131452676: 28S ribosomal RNA [K01982]
* 131452678: 28S ribosomal RNA [K01982]
* 131453090: 28S ribosomal RNA [K01982]
* 131453094: 28S ribosomal RNA [K01982]
* 131453095: 28S ribosomal RNA [K01982]
* 131453096: 28S ribosomal RNA [K01982]
* 131453102: 28S ribosomal RNA [K01982]
* 131453103: 28S ribosomal RNA [K01982]
* 131453110: 28S ribosomal RNA [K01982]
* 131453114: 28S ribosomal RNA [K01982]
* 131453116: 28S ribosomal RNA [K01982]
* 131453120: 28S ribosomal RNA [K01982]
* 131453123: 28S ribosomal RNA [K01982]
* 131453125: 28S ribosomal RNA [K01982]
* 131453130: 28S ribosomal RNA [K01982]
* 131453132: 28S ribosomal RNA [K01982]
* 131453135: 28S ribosomal RNA [K01982]
* 131453137: 28S ribosomal RNA [K01982]
* 131453141: 28S ribosomal RNA [K01982]
* 131453146: 28S ribosomal RNA [K01982]
* 131453147: 28S ribosomal RNA [K01982]
* 131453150: 28S ribosomal RNA [K01982]
* 131453151: 28S ribosomal RNA [K01982]
* 131453152: 28S ribosomal RNA [K01982]
* 131453159: 28S ribosomal RNA [K01982]
* 131453164: 28S ribosomal RNA [K01982]
* 131453172: 28S ribosomal RNA [K01982]
* 131453173: 28S ribosomal RNA [K01982]
* 131453174: 28S ribosomal RNA [K01982]
* 131453175: 28S ribosomal RNA [K01982]
* 131453182: 28S ribosomal RNA [K01982]
* 131453183: 28S ribosomal RNA [K01982]
* 131453184: 28S ribosomal RNA [K01982]
* 131453192: 28S ribosomal RNA [K01982]
* 131453195: 28S ribosomal RNA [K01982]
* 131453198: 28S ribosomal RNA [K01982]
* 131453199: 28S ribosomal RNA [K01982]
* 131453206: 28S ribosomal RNA [K01982]
* 131453210: 28S ribosomal RNA [K01982]
* 131453211: 28S ribosomal RNA [K01982]
* 131453212: 28S ribosomal RNA [K01982]
* 131453219: 28S ribosomal RNA [K01982]
* 131453222: 28S ribosomal RNA [K01982]
* 131453226: 28S ribosomal RNA [K01982]
* 131453227: 28S ribosomal RNA [K01982]
* 131453228: 28S ribosomal RNA [K01982]
* 131453229: 28S ribosomal RNA [K01982]
* 131453236: 28S ribosomal RNA [K01982]
* 131453237: 28S ribosomal RNA [K01982]
* 131453244: 28S ribosomal RNA [K01982]
* 131453246: 28S ribosomal RNA [K01982]
* 131453247: 28S ribosomal RNA [K01982]
* 131453248: 28S ribosomal RNA [K01982]
* 131453255: 28S ribosomal RNA [K01982]
* 131453257: 28S ribosomal RNA [K01982]
* 131453261: 28S ribosomal RNA [K01982]
* 131453647: 28S ribosomal RNA [K01982]
* 131453651: 28S ribosomal RNA [K01982]
* 131453654: 28S ribosomal RNA [K01982]
* 131453655: 28S ribosomal RNA [K01982]
* 131453657: 28S ribosomal RNA [K01982]
* 131453658: 28S ribosomal RNA [K01982]
* 131453754: 28S ribosomal RNA [K01982]
* 131453755: 28S ribosomal RNA [K01982]
* 131453761: 28S ribosomal RNA [K01982]
* 131453762: 28S ribosomal RNA [K01982]
* 131453771: 28S ribosomal RNA [K01982]
* 131453772: 28S ribosomal RNA [K01982]
* 131453773: 28S ribosomal RNA [K01982]
* 131453781: 28S ribosomal RNA [K01982]
* 131453785: 28S ribosomal RNA [K01982]
* 131453786: 28S ribosomal RNA [K01982]
* 131453787: 28S ribosomal RNA [K01982]
* 131453797: 28S ribosomal RNA [K01982]
* 131453800: 28S ribosomal RNA [K01982]
* 131453801: 28S ribosomal RNA [K01982]
* 131454608: 28S ribosomal RNA [K01982]
* 131454611: 28S ribosomal RNA [K01982]
* 131454617: 28S ribosomal RNA [K01982]
* 131454618: 28S ribosomal RNA [K01982]
* 131454619: 28S ribosomal RNA [K01982]
* 131454625: 28S ribosomal RNA [K01982]
* 131454630: 28S ribosomal RNA [K01982]
* 131454632: 28S ribosomal RNA [K01982]
* 131454633: 28S ribosomal RNA [K01982]
* 131454637: 28S ribosomal RNA [K01982]
* 131454638: 28S ribosomal RNA [K01982]
* 131454645: 28S ribosomal RNA [K01982]
* 131454646: 28S ribosomal RNA [K01982]
* 131454651: 28S ribosomal RNA [K01982]
* 131454652: 28S ribosomal RNA [K01982]
* 131454659: 28S ribosomal RNA [K01982]
* 131454666: 28S ribosomal RNA [K01982]
* 131454673: 28S ribosomal RNA [K01982]
* 131454675: 28S ribosomal RNA [K01982]
* 131454676: 28S ribosomal RNA [K01982]
* 131454682: 28S ribosomal RNA [K01982]
* 131454685: 28S ribosomal RNA [K01982]
* 131454686: 28S ribosomal RNA [K01982]
* 131454691: 28S ribosomal RNA [K01982]
* 131454694: 28S ribosomal RNA [K01982]
* 131454700: 28S ribosomal RNA [K01982]
* 131454703: 28S ribosomal RNA [K01982]
* 131454704: 28S ribosomal RNA [K01982]
* 131454711: 28S ribosomal RNA [K01982]
* 131454712: 28S ribosomal RNA [K01982]
* 131454713: 28S ribosomal RNA [K01982]
* 131454714: 28S ribosomal RNA [K01982]
* 131454723: 28S ribosomal RNA [K01982]
* 131454726: 28S ribosomal RNA [K01982]
* 131454727: 28S ribosomal RNA [K01982]
* 131454737: 28S ribosomal RNA [K01982]
* 131454739: 28S ribosomal RNA [K01982]
* 131454740: 28S ribosomal RNA [K01982]
* 131454741: 28S ribosomal RNA [K01982]
* 131454749: 28S ribosomal RNA [K01982]
* 131454750: 28S ribosomal RNA [K01982]
* 131454757: 28S ribosomal RNA [K01982]
* 131454758: 28S ribosomal RNA [K01982]
* 131454759: 28S ribosomal RNA [K01982]
* 131454766: 28S ribosomal RNA [K01982]
* 131454767: 28S ribosomal RNA [K01982]
* 131454775: 28S ribosomal RNA [K01982]
* 131454780: 28S ribosomal RNA [K01982]
* 131454784: 28S ribosomal RNA [K01982]
* 131454785: 28S ribosomal RNA [K01982]
* 131454787: 28S ribosomal RNA [K01982]
* 131454788: 28S ribosomal RNA [K01982]
* 131454789: 28S ribosomal RNA [K01982]
* 131454798: 28S ribosomal RNA [K01982]
* 131454799: 28S ribosomal RNA [K01982]
* 131454800: 28S ribosomal RNA [K01982]
* 131454807: 28S ribosomal RNA [K01982]
* 131454808: 28S ribosomal RNA [K01982]
* 131454811: 28S ribosomal RNA [K01982]
* 131454812: 28S ribosomal RNA [K01982]
* 131454813: 28S ribosomal RNA [K01982]
* 131454819: 28S ribosomal RNA [K01982]
* 131454824: 28S ribosomal RNA [K01982]
* 131454827: 28S ribosomal RNA [K01982]
* 131454832: 28S ribosomal RNA [K01982]
* 131454833: 28S ribosomal RNA [K01982]
* 131454834: 28S ribosomal RNA [K01982]
* 131455118: 28S ribosomal RNA [K01982]
* 131455122: 28S ribosomal RNA [K01982]
* 131455127: 28S ribosomal RNA [K01982]
* 131455130: 28S ribosomal RNA [K01982]
* 131455131: 28S ribosomal RNA [K01982]
* 131455138: 28S ribosomal RNA [K01982]
* 131455140: 28S ribosomal RNA [K01982]
* 131455141: 28S ribosomal RNA [K01982]
* 131455142: 28S ribosomal RNA [K01982]
* 131455149: 28S ribosomal RNA [K01982]
* 131455155: 28S ribosomal RNA [K01982]
* 131449856: 5.8S ribosomal RNA [K01986]
* 131449858: 5.8S ribosomal RNA [K01986]
* 131449863: 5.8S ribosomal RNA [K01986]
* 131449867: 5.8S ribosomal RNA [K01986]
* 131449873: 5.8S ribosomal RNA [K01986]
* 131449874: 5.8S ribosomal RNA [K01986]
* 131449875: 5.8S ribosomal RNA [K01986]
* 131449877: 5.8S ribosomal RNA [K01986]
* 131449880: 5.8S ribosomal RNA [K01986]
* 131449884: 5.8S ribosomal RNA [K01986]
* 131449886: 5.8S ribosomal RNA [K01986]
* 131449890: 5.8S ribosomal RNA [K01986]
* 131449892: 5.8S ribosomal RNA [K01986]
* 131449897: 5.8S ribosomal RNA [K01986]
* 131449901: 5.8S ribosomal RNA [K01986]
* 131449902: 5.8S ribosomal RNA [K01986]
* 131449905: 5.8S ribosomal RNA [K01986]
* 131449909: 5.8S ribosomal RNA [K01986]
* 131449910: 5.8S ribosomal RNA [K01986]
* 131449916: 5.8S ribosomal RNA [K01986]
* 131449921: 5.8S ribosomal RNA [K01986]
* 131449922: 5.8S ribosomal RNA [K01986]
* 131449926: 5.8S ribosomal RNA [K01986]
* 131449928: 5.8S ribosomal RNA [K01986]
* 131449931: 5.8S ribosomal RNA [K01986]
* 131449935: 5.8S ribosomal RNA [K01986]
* 131449936: 5.8S ribosomal RNA [K01986]
* 131449939: 5.8S ribosomal RNA [K01986]
* 131449942: 5.8S ribosomal RNA [K01986]
* 131449945: 5.8S ribosomal RNA [K01986]
* 131449950: 5.8S ribosomal RNA [K01986]
* 131449951: 5.8S ribosomal RNA [K01986]
* 131449954: 5.8S ribosomal RNA [K01986]
* 131449959: 5.8S ribosomal RNA [K01986]
* 131449963: 5.8S ribosomal RNA [K01986]
* 131449964: 5.8S ribosomal RNA [K01986]
* 131449967: 5.8S ribosomal RNA [K01986]
* 131449968: 5.8S ribosomal RNA [K01986]
* 131449969: 5.8S ribosomal RNA [K01986]
* 131449970: 5.8S ribosomal RNA [K01986]
* 131449971: 5.8S ribosomal RNA [K01986]
* 131449972: 5.8S ribosomal RNA [K01986]
* 131449979: 5.8S ribosomal RNA [K01986]
* 131449991: 5.8S ribosomal RNA [K01986]
* 131449995: 5.8S ribosomal RNA [K01986]
* 131449996: 5.8S ribosomal RNA [K01986]
* 131449997: 5.8S ribosomal RNA [K01986]
* 131449999: 5.8S ribosomal RNA [K01986]
* 131450003: 5.8S ribosomal RNA [K01986]
* 131450008: 5.8S ribosomal RNA [K01986]
* 131450009: 5.8S ribosomal RNA [K01986]
* 131450012: 5.8S ribosomal RNA [K01986]
* 131450019: 5.8S ribosomal RNA [K01986]
* 131450020: 5.8S ribosomal RNA [K01986]
* 131450022: 5.8S ribosomal RNA [K01986]
* 131450024: 5.8S ribosomal RNA [K01986]
* 131450026: 5.8S ribosomal RNA [K01986]
* 131450030: 5.8S ribosomal RNA [K01986]
* 131450036: 5.8S ribosomal RNA [K01986]
* 131450037: 5.8S ribosomal RNA [K01986]
* 131450040: 5.8S ribosomal RNA [K01986]
* 131450044: 5.8S ribosomal RNA [K01986]
* 131450045: 5.8S ribosomal RNA [K01986]
* 131450048: 5.8S ribosomal RNA [K01986]
* 131450051: 5.8S ribosomal RNA [K01986]
* 131450055: 5.8S ribosomal RNA [K01986]
* 131450060: 5.8S ribosomal RNA [K01986]
* 131450061: 5.8S ribosomal RNA [K01986]
* 131451081: 5.8S ribosomal RNA [K01986]
* 131451082: 5.8S ribosomal RNA [K01986]
* 131451086: 5.8S ribosomal RNA [K01986]
* 131451091: 5.8S ribosomal RNA [K01986]
* 131451092: 5.8S ribosomal RNA [K01986]
* 131451095: 5.8S ribosomal RNA [K01986]
* 131451097: 5.8S ribosomal RNA [K01986]
* 131451101: 5.8S ribosomal RNA [K01986]
* 131451102: 5.8S ribosomal RNA [K01986]
* 131451106: 5.8S ribosomal RNA [K01986]
* 131451113: 5.8S ribosomal RNA [K01986]
* 131451114: 5.8S ribosomal RNA [K01986]
* 131451115: 5.8S ribosomal RNA [K01986]
* 131451117: 5.8S ribosomal RNA [K01986]
* 131451121: 5.8S ribosomal RNA [K01986]
* 131451122: 5.8S ribosomal RNA [K01986]
* 131451125: 5.8S ribosomal RNA [K01986]
* 131451131: 5.8S ribosomal RNA [K01986]
* 131451132: 5.8S ribosomal RNA [K01986]
* 131451136: 5.8S ribosomal RNA [K01986]
* 131451137: 5.8S ribosomal RNA [K01986]
* 131451141: 5.8S ribosomal RNA [K01986]
* 131451146: 5.8S ribosomal RNA [K01986]
* 131451147: 5.8S ribosomal RNA [K01986]
* 131451150: 5.8S ribosomal RNA [K01986]
* 131451155: 5.8S ribosomal RNA [K01986]
* 131451158: 5.8S ribosomal RNA [K01986]
* 131451159: 5.8S ribosomal RNA [K01986]
* 131451162: 5.8S ribosomal RNA [K01986]
* 131451166: 5.8S ribosomal RNA [K01986]
* 131451168: 5.8S ribosomal RNA [K01986]
* 131451208: 5.8S ribosomal RNA [K01986]
* 131451212: 5.8S ribosomal RNA [K01986]
* 131451213: 5.8S ribosomal RNA [K01986]
* 131451217: 5.8S ribosomal RNA [K01986]
* 131451219: 5.8S ribosomal RNA [K01986]
* 131451223: 5.8S ribosomal RNA [K01986]
* 131451224: 5.8S ribosomal RNA [K01986]
* 131451229: 5.8S ribosomal RNA [K01986]
* 131451230: 5.8S ribosomal RNA [K01986]
* 131451468: 5.8S ribosomal RNA [K01986]
* 131451473: 5.8S ribosomal RNA [K01986]
* 131451474: 5.8S ribosomal RNA [K01986]
* 131451478: 5.8S ribosomal RNA [K01986]
* 131451482: 5.8S ribosomal RNA [K01986]
* 131451483: 5.8S ribosomal RNA [K01986]
* 131451486: 5.8S ribosomal RNA [K01986]
* 131451489: 5.8S ribosomal RNA [K01986]
* 131451493: 5.8S ribosomal RNA [K01986]
* 131451498: 5.8S ribosomal RNA [K01986]
* 131451499: 5.8S ribosomal RNA [K01986]
* 131451503: 5.8S ribosomal RNA [K01986]
* 131451507: 5.8S ribosomal RNA [K01986]
* 131451509: 5.8S ribosomal RNA [K01986]
* 131451513: 5.8S ribosomal RNA [K01986]
* 131451516: 5.8S ribosomal RNA [K01986]
* 131451517: 5.8S ribosomal RNA [K01986]
* 131451521: 5.8S ribosomal RNA [K01986]
* 131451523: 5.8S ribosomal RNA [K01986]
* 131451527: 5.8S ribosomal RNA [K01986]
* 131451530: 5.8S ribosomal RNA [K01986]
* 131451532: 5.8S ribosomal RNA [K01986]
* 131451537: 5.8S ribosomal RNA [K01986]
* 131451543: 5.8S ribosomal RNA [K01986]
* 131451544: 5.8S ribosomal RNA [K01986]
* 131451711: 5.8S ribosomal RNA [K01986]
* 131451715: 5.8S ribosomal RNA [K01986]
* 131451718: 5.8S ribosomal RNA [K01986]
* 131451720: 5.8S ribosomal RNA [K01986]
* 131451726: 5.8S ribosomal RNA [K01986]
* 131451731: 5.8S ribosomal RNA [K01986]
* 131451732: 5.8S ribosomal RNA [K01986]
* 131451735: 5.8S ribosomal RNA [K01986]
* 131451737: 5.8S ribosomal RNA [K01986]
* 131451741: 5.8S ribosomal RNA [K01986]
* 131451743: 5.8S ribosomal RNA [K01986]
* 131452449: 5.8S ribosomal RNA [K01986]
* 131452450: 5.8S ribosomal RNA [K01986]
* 131452460: 5.8S ribosomal RNA [K01986]
* 131452463: 5.8S ribosomal RNA [K01986]
* 131452466: 5.8S ribosomal RNA [K01986]
* 131452471: 5.8S ribosomal RNA [K01986]
* 131452473: 5.8S ribosomal RNA [K01986]
* 131452674: 5.8S ribosomal RNA [K01986]
* 131452679: 5.8S ribosomal RNA [K01986]
* 131452680: 5.8S ribosomal RNA [K01986]
* 131453088: 5.8S ribosomal RNA [K01986]
* 131453091: 5.8S ribosomal RNA [K01986]
* 131453097: 5.8S ribosomal RNA [K01986]
* 131453098: 5.8S ribosomal RNA [K01986]
* 131453099: 5.8S ribosomal RNA [K01986]
* 131453101: 5.8S ribosomal RNA [K01986]
* 131453104: 5.8S ribosomal RNA [K01986]
* 131453105: 5.8S ribosomal RNA [K01986]
* 131453109: 5.8S ribosomal RNA [K01986]
* 131453111: 5.8S ribosomal RNA [K01986]
* 131453115: 5.8S ribosomal RNA [K01986]
* 131453117: 5.8S ribosomal RNA [K01986]
* 131453121: 5.8S ribosomal RNA [K01986]
* 131453124: 5.8S ribosomal RNA [K01986]
* 131453126: 5.8S ribosomal RNA [K01986]
* 131453131: 5.8S ribosomal RNA [K01986]
* 131453133: 5.8S ribosomal RNA [K01986]
* 131453136: 5.8S ribosomal RNA [K01986]
* 131453138: 5.8S ribosomal RNA [K01986]
* 131453142: 5.8S ribosomal RNA [K01986]
* 131453144: 5.8S ribosomal RNA [K01986]
* 131453148: 5.8S ribosomal RNA [K01986]
* 131453153: 5.8S ribosomal RNA [K01986]
* 131453155: 5.8S ribosomal RNA [K01986]
* 131453158: 5.8S ribosomal RNA [K01986]
* 131453161: 5.8S ribosomal RNA [K01986]
* 131453165: 5.8S ribosomal RNA [K01986]
* 131453176: 5.8S ribosomal RNA [K01986]
* 131453177: 5.8S ribosomal RNA [K01986]
* 131453178: 5.8S ribosomal RNA [K01986]
* 131453179: 5.8S ribosomal RNA [K01986]
* 131453180: 5.8S ribosomal RNA [K01986]
* 131453185: 5.8S ribosomal RNA [K01986]
* 131453187: 5.8S ribosomal RNA [K01986]
* 131453190: 5.8S ribosomal RNA [K01986]
* 131453193: 5.8S ribosomal RNA [K01986]
* 131453197: 5.8S ribosomal RNA [K01986]
* 131453200: 5.8S ribosomal RNA [K01986]
* 131453204: 5.8S ribosomal RNA [K01986]
* 131453208: 5.8S ribosomal RNA [K01986]
* 131453213: 5.8S ribosomal RNA [K01986]
* 131453214: 5.8S ribosomal RNA [K01986]
* 131453217: 5.8S ribosomal RNA [K01986]
* 131453220: 5.8S ribosomal RNA [K01986]
* 131453223: 5.8S ribosomal RNA [K01986]
* 131453230: 5.8S ribosomal RNA [K01986]
* 131453231: 5.8S ribosomal RNA [K01986]
* 131453235: 5.8S ribosomal RNA [K01986]
* 131453238: 5.8S ribosomal RNA [K01986]
* 131453242: 5.8S ribosomal RNA [K01986]
* 131453245: 5.8S ribosomal RNA [K01986]
* 131453249: 5.8S ribosomal RNA [K01986]
* 131453251: 5.8S ribosomal RNA [K01986]
* 131453254: 5.8S ribosomal RNA [K01986]
* 131453256: 5.8S ribosomal RNA [K01986]
* 131453258: 5.8S ribosomal RNA [K01986]
* 131453262: 5.8S ribosomal RNA [K01986]
* 131453646: 5.8S ribosomal RNA [K01986]
* 131453648: 5.8S ribosomal RNA [K01986]
* 131453652: 5.8S ribosomal RNA [K01986]
* 131453659: 5.8S ribosomal RNA [K01986]
* 131453660: 5.8S ribosomal RNA [K01986]
* 131453752: 5.8S ribosomal RNA [K01986]
* 131453756: 5.8S ribosomal RNA [K01986]
* 131453757: 5.8S ribosomal RNA [K01986]
* 131453760: 5.8S ribosomal RNA [K01986]
* 131453763: 5.8S ribosomal RNA [K01986]
* 131453764: 5.8S ribosomal RNA [K01986]
* 131453767: 5.8S ribosomal RNA [K01986]
* 131453774: 5.8S ribosomal RNA [K01986]
* 131453775: 5.8S ribosomal RNA [K01986]
* 131453776: 5.8S ribosomal RNA [K01986]
* 131453779: 5.8S ribosomal RNA [K01986]
* 131453783: 5.8S ribosomal RNA [K01986]
* 131453788: 5.8S ribosomal RNA [K01986]
* 131453789: 5.8S ribosomal RNA [K01986]
* 131453793: 5.8S ribosomal RNA [K01986]
* 131453794: 5.8S ribosomal RNA [K01986]
* 131453798: 5.8S ribosomal RNA [K01986]
* 131453803: 5.8S ribosomal RNA [K01986]
* 131453804: 5.8S ribosomal RNA [K01986]
* 131454606: 5.8S ribosomal RNA [K01986]
* 131454609: 5.8S ribosomal RNA [K01986]
* 131454613: 5.8S ribosomal RNA [K01986]
* 131454620: 5.8S ribosomal RNA [K01986]
* 131454621: 5.8S ribosomal RNA [K01986]
* 131454622: 5.8S ribosomal RNA [K01986]
* 131454624: 5.8S ribosomal RNA [K01986]
* 131454626: 5.8S ribosomal RNA [K01986]
* 131454631: 5.8S ribosomal RNA [K01986]
* 131454634: 5.8S ribosomal RNA [K01986]
* 131454636: 5.8S ribosomal RNA [K01986]
* 131454640: 5.8S ribosomal RNA [K01986]
* 131454644: 5.8S ribosomal RNA [K01986]
* 131454647: 5.8S ribosomal RNA [K01986]
* 131454649: 5.8S ribosomal RNA [K01986]
* 131454653: 5.8S ribosomal RNA [K01986]
* 131454656: 5.8S ribosomal RNA [K01986]
* 131454660: 5.8S ribosomal RNA [K01986]
* 131454663: 5.8S ribosomal RNA [K01986]
* 131454667: 5.8S ribosomal RNA [K01986]
* 131454668: 5.8S ribosomal RNA [K01986]
* 131454674: 5.8S ribosomal RNA [K01986]
* 131454677: 5.8S ribosomal RNA [K01986]
* 131454681: 5.8S ribosomal RNA [K01986]
* 131454684: 5.8S ribosomal RNA [K01986]
* 131454687: 5.8S ribosomal RNA [K01986]
* 131454690: 5.8S ribosomal RNA [K01986]
* 131454692: 5.8S ribosomal RNA [K01986]
* 131454695: 5.8S ribosomal RNA [K01986]
* 131454696: 5.8S ribosomal RNA [K01986]
* 131454701: 5.8S ribosomal RNA [K01986]
* 131454705: 5.8S ribosomal RNA [K01986]
* 131454706: 5.8S ribosomal RNA [K01986]
* 131454709: 5.8S ribosomal RNA [K01986]
* 131454715: 5.8S ribosomal RNA [K01986]
* 131454716: 5.8S ribosomal RNA [K01986]
* 131454719: 5.8S ribosomal RNA [K01986]
* 131454720: 5.8S ribosomal RNA [K01986]
* 131454724: 5.8S ribosomal RNA [K01986]
* 131454729: 5.8S ribosomal RNA [K01986]
* 131454731: 5.8S ribosomal RNA [K01986]
* 131454734: 5.8S ribosomal RNA [K01986]
* 131454735: 5.8S ribosomal RNA [K01986]
* 131454738: 5.8S ribosomal RNA [K01986]
* 131454742: 5.8S ribosomal RNA [K01986]
* 131454743: 5.8S ribosomal RNA [K01986]
* 131454747: 5.8S ribosomal RNA [K01986]
* 131454751: 5.8S ribosomal RNA [K01986]
* 131454752: 5.8S ribosomal RNA [K01986]
* 131454755: 5.8S ribosomal RNA [K01986]
* 131454760: 5.8S ribosomal RNA [K01986]
* 131454761: 5.8S ribosomal RNA [K01986]
* 131454765: 5.8S ribosomal RNA [K01986]
* 131454768: 5.8S ribosomal RNA [K01986]
* 131454769: 5.8S ribosomal RNA [K01986]
* 131454772: 5.8S ribosomal RNA [K01986]
* 131454777: 5.8S ribosomal RNA [K01986]
* 131454782: 5.8S ribosomal RNA [K01986]
* 131454786: 5.8S ribosomal RNA [K01986]
* 131454790: 5.8S ribosomal RNA [K01986]
* 131454791: 5.8S ribosomal RNA [K01986]
* 131454795: 5.8S ribosomal RNA [K01986]
* 131454801: 5.8S ribosomal RNA [K01986]
* 131454802: 5.8S ribosomal RNA [K01986]
* 131454803: 5.8S ribosomal RNA [K01986]
* 131454805: 5.8S ribosomal RNA [K01986]
* 131454809: 5.8S ribosomal RNA [K01986]
* 131454814: 5.8S ribosomal RNA [K01986]
* 131454815: 5.8S ribosomal RNA [K01986]
* 131454818: 5.8S ribosomal RNA [K01986]
* 131454821: 5.8S ribosomal RNA [K01986]
* 131454825: 5.8S ribosomal RNA [K01986]
* 131454828: 5.8S ribosomal RNA [K01986]
* 131454835: 5.8S ribosomal RNA [K01986]
* 131454836: 5.8S ribosomal RNA [K01986]
* 131454837: 5.8S ribosomal RNA [K01986]
* 131455117: 5.8S ribosomal RNA [K01986]
* 131455119: 5.8S ribosomal RNA [K01986]
* 131455123: 5.8S ribosomal RNA [K01986]
* 131455124: 5.8S ribosomal RNA [K01986]
* 131455128: 5.8S ribosomal RNA [K01986]
* 131455132: 5.8S ribosomal RNA [K01986]
* 131455133: 5.8S ribosomal RNA [K01986]
* 131455136: 5.8S ribosomal RNA [K01986]
* 131455139: 5.8S ribosomal RNA [K01986]
* 131455143: 5.8S ribosomal RNA [K01986]
* 131455144: 5.8S ribosomal RNA [K01986]
* 131455147: 5.8S ribosomal RNA [K01986]
* 131455150: 5.8S ribosomal RNA [K01986]
* 131455152: 5.8S ribosomal RNA [K01986]
* 131463249: 5.8S ribosomal RNA [K01986]
* mrpl1 (131463888): large subunit ribosomal protein L1 [K02863]
* mrpl10 (131448603): large subunit ribosomal protein L10 [K02864]
* rpl10a (131469243): large subunit ribosomal protein L10Ae [K02865]
* rpl10 (131469128): large subunit ribosomal protein L10e [K02866]
* mrpl11 (131472973): large subunit ribosomal protein L11 [K02867]
* rpl11 (131447002): large subunit ribosomal protein L11e [K02868]
* rpl12 (131459318): large subunit ribosomal protein L12e [K02870]
* mrpl13 (131470907): 39S ribosomal protein L13, mitochondrial [K02871]
* rpl13a (131444908): large subunit ribosomal protein L13Ae [K02872]
* rpl13 (131459105): large subunit ribosomal protein L13e [K02873]
* mrpl14 (131474454): large subunit ribosomal protein L14 [K02874]
* rpl14 (131447053): large subunit ribosomal protein L14e [K02875]
* mrpl15 (131464027): large subunit ribosomal protein L15 [K02876]
* rpl15 (131447808): large subunit ribosomal protein L15e [K02877]
* mrpl16 (131459855): large subunit ribosomal protein L16 [K02878]
* mrpl17 (131471465): large subunit ribosomal protein L17 [K02879]
* mrpl18 (131472594): large subunit ribosomal protein L18 [K02881]
* rpl18a (131456387): large subunit ribosomal protein L18Ae [K02882]
* rpl18 (131471912): large subunit ribosomal protein L18e [K02883]
* 131448338: large subunit ribosomal protein L19e [K02885]
* rpl19 (131474883): large subunit ribosomal protein L19e [K02885]
* mrpl20 (131460458): large subunit ribosomal protein L20 [K02887]
* mrpl21 (131466782): large subunit ribosomal protein L21 [K02888]
* rpl21 (131459233): large subunit ribosomal protein L21e [K02889]
* mrpl22 (131458402): large subunit ribosomal protein L22 [K02890]
* rpl22 (131460905): large subunit ribosomal protein L22e [K02891]
* rpl22l1 (131468522): large subunit ribosomal protein L22e [K02891]
* 131468896: large subunit ribosomal protein L22e [K02891]
* mrpl23 (131470245): large subunit ribosomal protein L23 [K02892]
* rpl23a (131458355): large subunit ribosomal protein L23Ae [K02893]
* rpl23 (131474861): large subunit ribosomal protein L23e [K02894]
* mrpl24 (131446975): large subunit ribosomal protein L24 [K02895]
* rpl24 (131445889): large subunit ribosomal protein L24e [K02896]
* rsl24d1 (131469700): large subunit ribosomal protein L24e [K02896]
* rpl26 (131472638): large subunit ribosomal protein L26e [K02898]
* mrpl27 (131448596): large subunit ribosomal protein L27 [K02899]
* rpl27a (131470011): large subunit ribosomal protein L27Ae [K02900]
* rpl27 (131474946): large subunit ribosomal protein L27e [K02901]
* mrpl28 (131462699): large subunit ribosomal protein L28 [K02902]
* rpl28 (131446788): large subunit ribosomal protein L28e [K02903]
* rpl29 (131461541): large subunit ribosomal protein L29e [K02905]
* mrpl3 (131447367): large subunit ribosomal protein L3 [K02906]
* mrpl30 (131451687): large subunit ribosomal protein L30 [K02907]
* rpl30 (131447400): large subunit ribosomal protein L30e [K02908]
* rpl31 (131475984): large subunit ribosomal protein L31e [K02910]
* mrpl32 (131471059): large subunit ribosomal protein L32 [K02911]
* rpl32 (131468839): large subunit ribosomal protein L32e [K02912]
* mrpl33 (131444311): large subunit ribosomal protein L33 [K02913]
* mrpl34 (131465554): large subunit ribosomal protein L34 [K02914]
* rpl34 (131456728): large subunit ribosomal protein L34e [K02915]
* mrpl35 (131444571): large subunit ribosomal protein L35 [K02916]
* rpl35a (131462163): large subunit ribosomal protein L35Ae [K02917]
* rpl35 (131463488): large subunit ribosomal protein L35e [K02918]
* rpl36 (131465187): large subunit ribosomal protein L36e [K02920]
* rpl37a (131463768): large subunit ribosomal protein L37Ae [K02921]
* rpl37 (131445797): large subunit ribosomal protein L37e [K02922]
* rpl38 (131448592): large subunit ribosomal protein L38e [K02923]
* rpl39 (131472987): large subunit ribosomal protein L39e [K02924]
* rpl3 (131474939): large subunit ribosomal protein L3e [K02925]
* 131476178: large subunit ribosomal protein L3e [K02925]
* uba52 (131465661): (RefSeq) ubiquitin-60S ribosomal protein L40 [K02927]
* rpl36a (131472691): large subunit ribosomal protein L44e [K02929]
* 131470064: large subunit ribosomal protein L4e [K02930]
* rpl6 (131464669): large subunit ribosomal protein L6e [K02934]
* mrpl12 (131475856): large subunit ribosomal protein L7/L12 [K02935]
* rpl7a (131446380): large subunit ribosomal protein L7Ae [K02936]
* rpl7 (131456833): large subunit ribosomal protein L7e [K02937]
* rpl8 (131455649): large subunit ribosomal protein L8e [K02938]
* mrpl9 (131447188): large subunit ribosomal protein L9 [K02939]
* rpl9 (131466671): large subunit ribosomal protein L9e [K02940]
* rplp0 (131461409): large subunit ribosomal protein LP0 [K02941]
* rplp1 (131447497): large subunit ribosomal protein LP1 [K02942]
* 131459076: large subunit ribosomal protein LP2 [K02943]
* rplp2a (131461236): large subunit ribosomal protein LP2 [K02943]
* rps10 (131460766): small subunit ribosomal protein S10e [K02947]
* mrps11 (131459376): small subunit ribosomal protein S11 [K02948]
* rps11 (131474855): small subunit ribosomal protein S11e [K02949]
* mrps12 (131471664): small subunit ribosomal protein S12 [K02950]
* rps12 (131443269): small subunit ribosomal protein S12e [K02951]
* rps13 (131470211): small subunit ribosomal protein S13e [K02953]
* mrps14 (131465282): small subunit ribosomal protein S14 [K02954]
* rps14 (131457977): small subunit ribosomal protein S14e [K02955]
* mrps15 (131470822): small subunit ribosomal protein S15 [K02956]
* rps15a (131466396): small subunit ribosomal protein S15Ae [K02957]
* rps15 (131450555): small subunit ribosomal protein S15e [K02958]
* mrps16 (131460688): small subunit ribosomal protein S16 [K02959]
* rps16 (131455725): small subunit ribosomal protein S16e [K02960]
* mrps17 (131458610): small subunit ribosomal protein S17 [K02961]
* rps17 (131459159): small subunit ribosomal protein S17e [K02962]
* zgc:114188 (131469601): small subunit ribosomal protein S17e [K02962]
* mrps18a (131443640): small subunit ribosomal protein S18 [K02963]
* mrps18c (131446100): small subunit ribosomal protein S18 [K02963]
* rps18 (131447318): small subunit ribosomal protein S18e [K02964]
* 131447781: small subunit ribosomal protein S19e [K02966]
* rps19 (131471862): small subunit ribosomal protein S19e [K02966]
* mrps2 (131446730): small subunit ribosomal protein S2 [K02967]
* rps20 (131455596): small subunit ribosomal protein S20e [K02969]
* mrps21 (131447560): small subunit ribosomal protein S21 [K02970]
* rps21 (131468089): small subunit ribosomal protein S21e [K02971]
* rps23 (131460674): small subunit ribosomal protein S23e [K02973]
* rps24 (131474395): small subunit ribosomal protein S24e [K02974]
* 131460592: small subunit ribosomal protein S26e [K02976]
* rps27a (131474492): (RefSeq) ubiquitin-40S ribosomal protein S27a [K02977]
* rps27.1 (131446968): small subunit ribosomal protein S27e [K02978]
* 131466271: small subunit ribosomal protein S27e [K02978]
* rps27l (131470291): small subunit ribosomal protein S27e [K02978]
* rps27.2 (131471982): small subunit ribosomal protein S27e [K02978]
* rps28 (131469935): small subunit ribosomal protein S28e [K02979]
* rps29 (131443227): small subunit ribosomal protein S29e [K02980]
* rps2 (131475481): small subunit ribosomal protein S2e [K02981]
* faua (131443172): (RefSeq) FAU ubiquitin like and ribosomal protein S30 fusion a [K02983]
* rps3a (131466378): small subunit ribosomal protein S3Ae [K02984]
* rps3 (131463163): small subunit ribosomal protein S3e [K02985]
* rps4x (131457352): small subunit ribosomal protein S4e [K02987]
* mrps5 (131474167): small subunit ribosomal protein S5 [K02988]
* rps5 (131447133): small subunit ribosomal protein S5e [K02989]
* mrps6 (131474013): small subunit ribosomal protein S6 [K02990]
* rps6 (131466354): small subunit ribosomal protein S6e [K02991]
* mrps7 (131475592): small subunit ribosomal protein S7 [K02992]
* rps7 (131444155): small subunit ribosomal protein S7e [K02993]
* 131470590: small ribosomal subunit protein eS8-like [K02995]
* mrps9 (131455519): small subunit ribosomal protein S9 [K02996]
* rps9 (131471453): small subunit ribosomal protein S9e [K02997]
* rpsa (131474992): small subunit ribosomal protein SAe [K02998]
* rack1 (131472135): (RefSeq) small ribosomal subunit protein RACK1 [K14753]
* mrpl58 (131448630): (RefSeq) peptidyl-tRNA hydrolase ICT1, mitochondrial [K15033; EC 3.1.1.29]
* aurkaip1 (131468721): aurora kinase A-interacting protein (small subunit ribosomal protein S38) [K16830]
* mrps22 (131462089): small subunit ribosomal protein S22 [K17401]
* mrps23 (131462186): small subunit ribosomal protein S23 [K17402]
* mrps24 (131446769): small subunit ribosomal protein S24 [K17403]
* mrps25 (131468521): small subunit ribosomal protein S25 [K17404]
* mrps26 (131444960): small subunit ribosomal protein S26 [K17405]
* mrps27 (131463403): small subunit ribosomal protein S27 [K17406]
* mrps28 (131467177): small subunit ribosomal protein S28 [K17407]
* dap3 (131470773): small subunit ribosomal protein S29 [K17408]
* mrps30 (131463891): small subunit ribosomal protein S30 [K17409]
* mrps31 (131458542): small subunit ribosomal protein S31 [K17410]
* mrps33 (131456829): small subunit ribosomal protein S33 [K17411]
* mrps34 (131475527): small subunit ribosomal protein S34 [K17412]
* mrps35 (131470600): small subunit ribosomal protein S35 [K17413]
* kgd4 (131464506): small subunit ribosomal protein S36 [K17414]
* mrpl37 (131463225): large subunit ribosomal protein L37 [K17418]
* mrpl38 (131448613): large subunit ribosomal protein L38 [K17419]
* mrpl39 (131474315): large subunit ribosomal protein L39 [K17420]
* mrpl41 (131464377): large subunit ribosomal protein L41 [K17422]
* mrpl42 (131456697): large subunit ribosomal protein L42 [K17423]
* mrpl43 (131448598): large subunit ribosomal protein L43 [K17424]
* mrpl44 (131462999): large subunit ribosomal protein L44 [K17425; EC 3.1.26.-]
* mrpl46 (131459375): large subunit ribosomal protein L46 [K17427]
* mrpl47 (131465585): large subunit ribosomal protein L47 [K17428]
* mrpl48 (131456783): large subunit ribosomal protein L48 [K17429]
* mrpl49 (131468710): large subunit ribosomal protein L49 [K17430]
* mrpl51 (131471480): large subunit ribosomal protein L51 [K17432]
* mrpl52 (131456787): large subunit ribosomal protein L52 [K17433]
* mrpl54 (131465557): large subunit ribosomal protein L54 [K17435]
* mrpl55 (131465880): large subunit ribosomal protein L55 [K17436]
* ptcd3 (131472509): pentatricopeptide repeat domain-containing protein 3 (small subunit ribosomal protein S39) [K17659]
